Pathway: Citrate cycle (TCA cycle) - Pseudoalteromonas sp. MT33b
KEGG pathway psmb00020
Organism: Pseudoalteromonas sp. MT33b (Prokaryotes > Bacteria > other Gammaproteobacteria > Pseudoalteromonas)
Derived from the reference map by orthology, which does not show that the pathway is active here.
Class: Metabolism > Carbohydrate metabolism

The citrate cycle (TCA cycle, Krebs cycle) is an important aerobic pathway for the final steps of the oxidation of carbohydrates and fatty acids. The cycle starts with acetyl-CoA, the activated form of acetate, derived from glycolysis and pyruvate oxidation for carbohydrates and from beta oxidation of fatty acids. The two-carbon acetyl group in acetyl-CoA is transferred to the four-carbon compound of oxaloacetate to form the six-carbon compound of citrate. In a series of reactions two carbons in citrate are oxidized to CO2 and the reaction pathway supplies NADH for use in the oxidative phosphorylation and other metabolic processes. The pathway also supplies important precursor metabolites including 2-oxoglutarate. At the end of the cycle the remaining four-carbon part is transformed back to oxaloacetate. According to the genome sequence data, many organisms seem to lack genes for the full cycle, but contain genes for specific segments.

Citrate cycle (TCA cycle, Krebs cycle) (module M00009, complete in this genome):
1. Acetyl-CoA + Oxaloacetate <=> Citrate. Citrate + CoA <=> Acetyl-CoA + H2O + Oxaloacetate (R00351, EC 2.3.3.1, 2.3.3.5). Catalysed by citrate synthase: H3302_07310; 2-methylcitrate synthase: prpC (H3302_08800).
2. Citrate <=> Isocitrate. Citrate <=> cis-Aconitate + H2O (R01325, EC 4.2.1.3). Catalysed by aconitate hydratase 2 / 2-methylisocitrate dehydratase: acnB (H3302_01125); aconitate hydratase A / 2-methylisocitrate dehydratase: acnA (H3302_00970). Then: Isocitrate <=> cis-Aconitate + H2O (R01900, EC 4.2.1.3). Catalysed by aconitate hydratase 2 / 2-methylisocitrate dehydratase: acnB; aconitate hydratase A / 2-methylisocitrate dehydratase: acnA. Alternatively: Citrate <=> Isocitrate (R01324, EC 4.2.1.3). Catalysed by aconitate hydratase 2 / 2-methylisocitrate dehydratase: acnB; aconitate hydratase A / 2-methylisocitrate dehydratase: acnA.
3. Isocitrate => 2-Oxoglutarate. Isocitrate + NADP+ <=> Oxalosuccinate + NADPH + H+ (R01899, EC 1.1.1.42). Catalysed by isocitrate dehydrogenase: icd (H3302_06645), H3302_08620. Then: Oxalosuccinate <=> 2-Oxoglutarate + CO2 (R00268, EC 1.1.1.42). Catalysed by isocitrate dehydrogenase: icd, H3302_08620. Alternatively: Isocitrate + NADP+ <=> 2-Oxoglutarate + CO2 + NADPH + H+ (R00267, EC 1.1.1.42). Catalysed by isocitrate dehydrogenase: icd, H3302_08620. Alternatively: Isocitrate + NAD+ <=> 2-Oxoglutarate + CO2 + NADH + H+ (R00709, EC 1.1.1.41). Catalysed by isocitrate dehydrogenase (NAD+): H3302_19140.
4. 2-Oxoglutarate + Enzyme N6-(lipoyl)lysine => [Dihydrolipoyllysine-residue succinyltransferase] S-succinyldihydrolipoyllysine. 2-Oxoglutarate + Thiamin diphosphate <=> 3-Carboxy-1-hydroxypropyl-ThPP + CO2 (R00621, EC 1.2.4.2). Catalysed by 2-oxoglutarate dehydrogenase E1 component: H3302_07335. Then: 3-Carboxy-1-hydroxypropyl-ThPP + Enzyme N6-(lipoyl)lysine <=> [Dihydrolipoyllysine-residue succinyltransferase] S-succinyldihydrolipoyllysine + Thiamin diphosphate (R03316, EC 1.2.4.2). Catalysed by 2-oxoglutarate dehydrogenase E1 component: H3302_07335. Alternatively: 2-Oxoglutarate + Enzyme N6-(lipoyl)lysine <=> [Dihydrolipoyllysine-residue succinyltransferase] S-succinyldihydrolipoyllysine + CO2 (R01700, EC 1.2.4.2). Catalysed by 2-oxoglutarate dehydrogenase E1 component: H3302_07335.
5. [Dihydrolipoyllysine-residue succinyltransferase] S-succinyldihydrolipoyllysine <=> Succinyl-CoA + Enzyme N6-(dihydrolipoyl)lysine. Succinyl-CoA + Enzyme N6-(dihydrolipoyl)lysine <=> CoA + [Dihydrolipoyllysine-residue succinyltransferase] S-succinyldihydrolipoyllysine (R02570, EC 2.3.1.61). Catalysed by 2-oxoglutarate dehydrogenase E2 component (dihydrolipoamide succinyltransferase): odhB (H3302_07340).
6. Enzyme N6-(dihydrolipoyl)lysine <=> Enzyme N6-(lipoyl)lysine. Enzyme N6-(dihydrolipoyl)lysine + NAD+ <=> Enzyme N6-(lipoyl)lysine + NADH + H+ (R07618, EC 1.8.1.4). Catalysed by dihydrolipoyl dehydrogenase: lpdA (H3302_13135).
7. Succinyl-CoA <=> Succinate. ATP + Succinate + CoA <=> ADP + Orthophosphate + Succinyl-CoA (R00405, EC 6.2.1.5). Catalysed by succinyl-CoA synthetase alpha subunit: sucD (H3302_07350); succinyl-CoA synthetase beta subunit: sucC (H3302_07345).
8. Succinate <=> Fumarate. Quinone + Succinate <=> Hydroquinone + Fumarate (R02164, EC 1.3.5.1). Catalysed by succinate dehydrogenase flavoprotein subunit: sdhA (H3302_07325); succinate dehydrogenase iron-sulfur subunit: H3302_07330; succinate dehydrogenase cytochrome b subunit: sdhC (H3302_07315); succinate dehydrogenase membrane anchor subunit: sdhD (H3302_07320).
9. Fumarate <=> (S)-Malate. (S)-Malate <=> Fumarate + H2O (R01082, EC 4.2.1.2). Catalysed by fumarate hydratase, class I: H3302_09845; fumarate hydratase, class II: H3302_00260.
10. (S)-Malate <=> Oxaloacetate. (S)-Malate + NAD+ <=> Oxaloacetate + NADH + H+ (R00342, EC 1.1.1.37). Catalysed by malate dehydrogenase: mdh (H3302_13100).

Pyruvate oxidation, pyruvate => acetyl-CoA (module M00307, complete in this genome):
1. Pyruvate + Thiamin diphosphate => 2-(alpha-Hydroxyethyl)thiamine diphosphate. Pyruvate + Thiamin diphosphate <=> 2-(alpha-Hydroxyethyl)thiamine diphosphate + CO2 (R00014, EC 1.2.4.1). Catalysed by pyruvate dehydrogenase E1 component: aceE (H3302_13145).
2. 2-(alpha-Hydroxyethyl)thiamine diphosphate + Enzyme N6-(lipoyl)lysine <=> [Dihydrolipoyllysine-residue acetyltransferase] S-acetyldihydrolipoyllysine + Thiamin diphosphate (R03270, EC 1.2.4.1). Catalysed by pyruvate dehydrogenase E1 component: aceE.
3. [Dihydrolipoyllysine-residue acetyltransferase] S-acetyldihydrolipoyllysine <=> Acetyl-CoA + Enzyme N6-(dihydrolipoyl)lysine. Acetyl-CoA + Enzyme N6-(dihydrolipoyl)lysine <=> CoA + [Dihydrolipoyllysine-residue acetyltransferase] S-acetyldihydrolipoyllysine (R02569, EC 2.3.1.12). Catalysed by pyruvate dehydrogenase E2 component (dihydrolipoyllysine-residue acetyltransferase): aceF (H3302_13140).
* Alternative to steps 1-3: Pyruvate => Acetyl-CoA. Pyruvate + CoA + NAD+ <=> Acetyl-CoA + CO2 + NADH + H+ (R00209, EC 1.2.1.104). Catalysed by pyruvate dehydrogenase E1 component: aceE; dihydrolipoyl dehydrogenase: lpdA; pyruvate dehydrogenase E2 component (dihydrolipoyllysine-residue acetyltransferase): aceF.
4. Enzyme N6-(dihydrolipoyl)lysine <=> Enzyme N6-(lipoyl)lysine. Reaction R07618 (lpdA), as in step 6 of module M00009.

Further reactions:
* Oxaloacetate => Phosphoenolpyruvate. ATP + Oxaloacetate <=> ADP + Phosphoenolpyruvate + CO2 (R00341, EC 4.1.1.49). Catalysed by phosphoenolpyruvate carboxykinase (ATP): H3302_01430.

Compounds on the reference map, across all species:
Pyruvate; Acetyl-CoA; 2-Oxoglutarate; Oxaloacetate; Succinate; Thiamin diphosphate; Phosphoenolpyruvate; Succinyl-CoA; Fumarate; (S)-Malate; Citrate; Isocitrate; cis-Aconitate; 2-(alpha-Hydroxyethyl)thiamine diphosphate; Oxalosuccinate; 3-Carboxy-1-hydroxypropyl-ThPP; Enzyme N6-(lipoyl)lysine; Enzyme N6-(dihydrolipoyl)lysine; [Dihydrolipoyllysine-residue succinyltransferase] S-succinyldihydrolipoyllysine; [Dihydrolipoyllysine-residue acetyltransferase] S-acetyldihydrolipoyllysine

Modules complete in this genome:
* Citrate cycle, first carbon oxidation, oxaloacetate => 2-oxoglutarate (M00010)
* Citrate cycle, second carbon oxidation, 2-oxoglutarate => oxaloacetate (M00011)
* Gluconeogenesis, oxaloacetate => fructose-6P (M00003)
* Citrate cycle (TCA cycle, Krebs cycle) (M00009)
* Pyruvate oxidation, pyruvate => acetyl-CoA (M00307)
* Methylcitrate cycle (M00982)

Related pathways:
* Glycolysis / Gluconeogenesis; Ascorbate and aldarate metabolism; Fatty acid biosynthesis; Fatty acid degradation; Oxidative phosphorylation; Arginine biosynthesis; Alanine, aspartate and glutamate metabolism; Valine, leucine and isoleucine degradation; Tyrosine metabolism; D-Amino acid metabolism; Glyoxylate and dicarboxylate metabolism
